Organism: Citrullus lanatus

Inferred computationally, by protein orthology, from the curated rice pathway; names of forms and residue numbers follow that pathway's proteins.

Steps in order:

Reaction 1: Phenylalanine ammonia-lyase
L-Phe => NH3 + trans-cinnamate
Location: cytosol
Catalyst: Homologues of phenylalanine ammonia-lyase (LOC_OS04G43760.1), phenylalanine ammonia-lyase activity (EC 4.3.1.24)
Where:
  L-Phe = L-phenylalanine zwitterion
  trans-cinnamate = trans-cinnamic acid
  Homologues of phenylalanine ammonia-lyase (LOC_OS04G43760.1) = any of Cla018298, Cla018299, Cla018303, Cla012779, Cla018297, Cla018301, Cla011180, Cla008727, Cla018300, Cla012780, Cla018302, Cla013761
Follows, from another pathway: aromatic amino acid transferase
Leads to: step 2

Reaction 2: Trans-cinnamate 4-monooxygenase
trans-cinnamate + O2 + NADPH + H+ => H2O + NADP+ + 4-coumarate
Location: cytosol
Catalyst: Homologues of cytochrome P450 (LOC_OS05G25640.1), trans-cinnamate 4-monooxygenase activity (EC 1.14.14.91)
Where:
  4-coumarate = trans-4-coumaric acid
  Homologues of cytochrome P450 (LOC_OS05G25640.1) = any of Cla008096, Cla013420

Members (14): Cla008096, Cla008727, Cla011180, Cla012779, Cla012780, Cla013420, Cla013761, Cla018297, Cla018298, Cla018299, Cla018300, Cla018301, Cla018302, Cla018303

Pathway: Phenylpropanoid biosynthesis, initial reactions
Plant Reactome R-CLA-1119582; GO: coumarin biosynthetic process (GO:0009805)

Part of: Secondary metabolism